Organism: Ananas comosus
Source: MapMan bin assignment (PLAZA 5.0)

Protein factor (1):
- LOC109720077 (zinc finger CCCH domain-containing protein 3)

Protein factor (1):
Aco026310

Chaperone (2):
Aco010193, LOC109710444

Protein factor (1):
Aco023291

MapMan bin: RNA processing > pre-mRNA splicing > U12-type-intron-specific minor spliceosome > U11/U12 small nuclear ribonucleoprotein particle (snRNP)
Identifier: 16.2.4.2
Parent bin: RNA processing > pre-mRNA splicing > U12-type-intron-specific minor spliceosome
Child terms with annotated genes: RNA processing > pre-mRNA splicing > U12-type-intron-specific minor spliceosome > U11/U12 small nuclear ribonucleoprotein particle (snRNP) > protein factor (U11/U12-20K) (1); RNA processing > pre-mRNA splicing > U12-type-intron-specific minor spliceosome > U11/U12 small nuclear ribonucleoprotein particle (snRNP) > protein factor (U11/U12-25K) (1); RNA processing > pre-mRNA splicing > U12-type-intron-specific minor spliceosome > U11/U12 small nuclear ribonucleoprotein particle (snRNP) > RNA chaperone (U11/U12-31K) (2); RNA processing > pre-mRNA splicing > U12-type-intron-specific minor spliceosome > U11/U12 small nuclear ribonucleoprotein particle (snRNP) > protein factor (U11/U12-65K) (1)
